A KEGG organism pathway
Organism: Virgibacillus necropolis (Prokaryotes > Bacteria > Bacilli > Virgibacillus)
Genes are placed on KEGG's reference pathway by orthology. The organism may not use every step.

Reactions
L-Selenocysteine => L-Alanine + Hydrogen selenide. L-Selenocysteine + Reduced acceptor <=> Hydrogen selenide + L-Alanine + Acceptor (R03599, EC 4.4.1.16). Catalysed by cysteine desulfurase / selenocysteine lyase: CFK40_01695, CFK40_07335.
Hydrogen selenide => Selenophosphoric acid. ATP + Hydrogen selenide + H2O <=> AMP + Selenophosphoric acid + Orthophosphate (R03595, EC 2.7.9.3). Catalysed by selenide, water dikinase: selD (CFK40_07080).
L-Seryl-tRNA(Sec) + Selenophosphoric acid => L-Selenocysteinyl-tRNA(Sec). L-Seryl-tRNA(Sec) + Selenophosphoric acid <=> L-Selenocysteinyl-tRNA(Sec) + Orthophosphate (R08219, EC 2.9.1.1). Catalysed by L-seryl-tRNA(Ser) seleniumtransferase: CFK40_07095.
Selenate => Adenylyl selenate. ATP + Selenate <=> Diphosphate + Adenylyl selenate (R04929, EC 2.7.7.4). Catalysed by sulfate adenylyltransferase: sat (CFK40_18080).
L-Selenocysteine => L-Selenocystathionine. O-Phosphorylhomoserine + L-Selenocysteine <=> L-Selenocystathionine + Orthophosphate (R04944, EC 2.5.1.48). Catalysed by cystathionine gamma-synthase: CFK40_00415, CFK40_10590, CFK40_15745.
L-Selenocystathionine => Selenohomocysteine. L-Selenocystathionine + H2O <=> Selenohomocysteine + Ammonia + Pyruvate (R04941, EC 4.4.1.13). Catalysed by cysteine-S-conjugate beta-lyase: CFK40_18120; cysteine-S-conjugate beta-lyase: CFK40_04315, CFK40_04380, CFK40_07640, CFK40_12630.
Selenohomocysteine => L-Selenomethionine. Selenohomocysteine + 5-Methyltetrahydropteroyltri-L-glutamate <=> L-Selenomethionine + Tetrahydropteroyltri-L-glutamate (R09365, EC 2.1.1.13, 2.1.1.14). Catalysed by 5-methyltetrahydropteroyltriglutamate--homocysteine methyltransferase: metE (CFK40_18130); methionine synthase / methylenetetrahydrofolate reductase (NADH): CFK40_18125.
L-Selenomethionine => Methaneselenol. L-Selenomethionine + H2O <=> Methaneselenol + Ammonia + 2-Oxobutanoate (R04770, EC 4.4.1.11). Catalysed by methionine-gamma-lyase: CFK40_02695, CFK40_04865.
L-Selenomethionine => Selenomethionyl-tRNA(Met). ATP + L-Selenomethionine + tRNA(Met) <=> AMP + Diphosphate + Selenomethionyl-tRNA(Met) (R04773, EC 6.1.1.10). Catalysed by methionyl-tRNA synthetase: CFK40_01410, CFK40_15995.
L-Selenocysteine => L-Selenocystathionine. O-Succinyl-L-homoserine + L-Selenocysteine <=> L-Selenocystathionine + Succinate (R04946, EC 2.5.1.48). Catalysed by cystathionine gamma-synthase: CFK40_00415, CFK40_10590, CFK40_15745.
Selenite => Hydrogen selenide. Hydrogen selenide + 3 NADP+ + 3 H2O <=> Selenite + 3 NADPH + 5 H+ (R03596, EC 1.8.1.9). Catalysed by thioredoxin reductase (NADPH): trxB (CFK40_06865).
Methylselenic acid => Methaneselenol. 2 NADPH + 2 H+ + Methylselenic acid <=> 2 NADP+ + 2 H2O + Methaneselenol (R09372, EC 1.8.1.9). Catalysed by thioredoxin reductase (NADPH): trxB.

The pathway described above: Selenocompound metabolism - Virgibacillus necropolis
KEGG pathway vne00450
Class: Metabolism > Metabolism of other amino acids
